A KEGG organism pathway
Organism: Leuconostoc garlicum (Prokaryotes > Bacteria > Bacilli > Leuconostoc)
Projected from a reference pathway through KEGG orthologs, so not all of it need apply to this organism.

Reactions:
- 3-(Imidazol-4-yl)-2-oxopropyl phosphate <=> L-Histidinol phosphate. L-Histidinol phosphate + 2-Oxoglutarate <=> 3-(Imidazol-4-yl)-2-oxopropyl phosphate + L-Glutamate (R03243, EC 2.6.1.9). Catalysed by histidinol-phosphate aminotransferase: A9176_00360.
- L-Histidinol phosphate => L-Histidinol. L-Histidinol phosphate + H2O <=> L-Histidinol + Orthophosphate (R03013, EC 3.1.3.15). Catalysed by histidinol-phosphatase (PHP family): A9176_01780.

The pathway described above: Histidine metabolism - Leuconostoc garlicum
KEGG pathway lgc00340
Class: Metabolism > Amino acid metabolism
